Glycosylphosphatidylinositol-anchor biosynthesis in Corchorus olitorius

Class: Glycolipid biosynthesis. Proteins placed by automatic annotation (unreviewed entries).

Other members. Genes: COLO4_38353 (A0A1R3FVN8), COLO4_34992 (A0A1R3GIN6), COLO4_32412 (A0A1R3GZE6), COLO4_27348 (A0A1R3HRJ2), COLO4_24896 (A0A1R3I672), COLO4_22553 (A0A1R3ILE3), COLO4_16967 (A0A1R3JET5), COLO4_15977 (A0A1R3JKK1), COLO4_15644 (A0A1R3JLV4), COLO4_15415 (A0A1R3JN70), COLO4_13996 (A0A1R3JTZ1), COLO4_06141 (A0A1R3KNV2), COLO4_05992 (A0A1R3KPD0)
